Metabolism of polyamines

Organism: Rattus norvegicus
Source: Reactome R-RNO-351202; GO: polyamine metabolic process (GO:0006595)

Inferred computationally, by protein orthology, from the curated human pathway; names of forms and residue numbers follow that pathway's proteins.

References, PMID: 15784477, 12686127, 11564948

Parent pathway: Amino acid and derivative metabolism
Child pathways:
- Agmatine biosynthesis
- Interconversion of polyamines
- Regulation of ornithine decarboxylase (ODC)

Steps in order:

Reaction 1: ODC dimerizes
Equation: 2 PXLP-K69-ODC1 (Odc1) → PXLP-K69-ODC1 dimer
Location: cytosol
Catalyst: PXLP-K69-ODC1 (Odc1), ornithine decarboxylase activator activity
Inhibited by: ODC:OAZ complex
Where:
  PXLP-K69-ODC1 (Odc1): with N6-pyridoxal phosphate-L-lysine at 69
  PXLP-K69-ODC1 dimer = complex of 2 PXLP-K69-ODC1 (Odc1)
  ODC:OAZ complex = complex of OAZ, PXLP-K69-ODC1 (Odc1)
  OAZ = any of OAZ1, OAZ2, OAZ3
References, PMID: 10623504
Followed by: step 2

Reaction 2: ornithine => putrescine + CO2
Equation: L-Orn + H+ → Putrescine + CO2
Location: cytosol
Catalyst: PXLP-K69-ODC1 dimer, ornithine decarboxylase activity (EC 4.1.1.17)
Where:
  L-Orn = L-ornithinium(1+)
  Putrescine = 1,4-butanediammonium
References, PMID: 17407445, 10623504
Followed by: step 4

Reaction 3: S-Adenosyl methionine <=> Decarboxylated-Adenosyl methionine + CO2
Equation: SAM + H+ → CO2 + SAM
Location: cytosol
Catalyst: AMD1(1-67) (Amd1), adenosylmethionine decarboxylase activity (EC 4.1.1.50)
Where:
  SAM = S-adenosyl-L-methionine zwitterion
References, PMID: 11583147, 10029540
Follows, from another pathway: MAT1A multimers transfer Ado from ATP to L-Met (in Sulfur amino acid metabolism)
Followed by: step 5, step 4

Reaction 4: Putrescine + dc-Adenosyl methionine => Spermidine + 5'-methylthioadenosine
Equation: Putrescine + SAM → MTAD + H+ + SPM
Location: cytosol
Catalyst: SRM, spermidine synthase activity (EC 2.5.1.16)
Where:
  MTAD = 5'-S-methyl-5'-thioadenosine
  SPM = spermidine(3+)
References, PMID: 17585781, 2069720
Follows, from another pathway: agmatine + H2O => urea + putrescine (in Agmatine biosynthesis)
Followed by: step 5
Leads on, in another pathway, to: MTA is cleaved and phosphorylated (in Methionine salvage pathway); Spermidine => N-acetylated spermidine (in Interconversion of polyamines)

Reaction 5: dc-Adenosyl methionine + Spermidine => Spermine + 5'-methylthioadenosine
Equation: SAM + SPM → MTAD + H+ + SPN
Location: cytosol
Catalyst: A0A8I6AVR1, spermine synthase activity (EC 2.5.1.22)
Where:
  SPN = spermine(4+)
References, PMID: 7546290, 18367445
Leads on, in another pathway, to: Spermine => N-acetylated spermine (in Interconversion of polyamines); MTA is cleaved and phosphorylated (in Methionine salvage pathway)

Members (sub-pathways included) (45): A0A8I5ZNE7, A0A8I6AVR1, Adrm1, Agmat, Amd1, Azin1, Azin2, B1WBU6, D3Z8W0, Nqo1, Oaz1, Oaz2, Oaz3, Odc1, Psma1, Psma2, Psma3, Psma4, Psma5, Psma6, Psma7, Psmb1, Psmb2, Psmb3, Psmb4, Psmb5, Psmb6, Psmb6l1, Psmb7, Psmc1, Psmc2, Psmc3, Psmc4, Psmc5, Psmd1, Psmd11, Psmd12, Psmd13, Psmd2, Psmd6, Psmd7, Psmd8, Q4V8E2, Sat1, Srm